A KEGG organism pathway
Organism: Flavobacterium alkalisoli (Prokaryotes > Bacteria > Bacteroidota > Flavobacterium)
The steps and any description are KEGG's general ones. This genome's genes are matched to them by orthology.

[Genes]
* FUA48_17535: AAA family ATPase [K03555]
* mutS (FUA48_01630): DNA mismatch repair protein MutS [K03555]
* FUA48_13875: DNA mismatch repair protein MutS [K07456]
* mutL (FUA48_00400): DNA mismatch repair endonuclease MutL [K03572]
* FUA48_13450: AAA family ATPase [K03657; EC 5.6.2.4]
* recJ (FUA48_05215): single-stranded-DNA-specific exonuclease RecJ [K07462; EC 3.1.-.-]
* FUA48_09735: single-stranded DNA-binding protein [K03111]
* FUA48_02125: single-stranded DNA-binding protein [K03111]
* FUA48_03450: single-stranded DNA-binding protein [K03111]
* dnaE (FUA48_05730): DNA polymerase III subunit alpha [K02337; EC 2.7.7.7]
* dnaN (FUA48_14750): DNA polymerase III subunit beta [K02338; EC 2.7.7.7]
* dnaX (FUA48_14675): DNA polymerase III subunit gamma/tau [K02343; EC 2.7.7.7]
* holA (FUA48_13930): DNA polymerase III subunit delta [K02340; EC 2.7.7.7]
* FUA48_04185: DNA polymerase III subunit delta' [K02341; EC 2.7.7.7]
* FUA48_09910: DNA polymerase III subunit epsilon [K02342; EC 2.7.7.7]
* FUA48_10390: exonuclease [K02342; EC 2.7.7.7]
* FUA48_13830: 3'-5' exonuclease [K02342; EC 2.7.7.7]
* FUA48_18010: 3'-5' exonuclease [K02342; EC 2.7.7.7]
* FUA48_00530: 3'-5' exonuclease [K02342; EC 2.7.7.7]
* ligA (FUA48_10265): NAD-dependent DNA ligase LigA [K01972; EC 6.5.1.2]

Name of this pathway: Mismatch repair - Flavobacterium alkalisoli
KEGG pathway fak03430
Class: Genetic Information Processing > Replication and repair
